Solute transport > carrier-mediated transport > DMT superfamily > solute transporter (NIPA)
Quercus lobata, MapMan bin assignment (PLAZA 5.0)

Identifier: 24.2.1.4
Parent bin: Solute transport > carrier-mediated transport > DMT superfamily

Genes assigned to this bin (10):
QL02p034392, QL06p026334, LOC115969571, QL01p017604, QL02p034385, LOC115967601, QL01p017620, LOC115976315, LOC115964005, LOC115977529
